Organism: Streptococcus sinensis. Proteins placed by automatic annotation (unreviewed entries).

Sub-pathway: S-adenosyl-L-methionine from L-methionine
Step 1 of 1: methionine adenosyltransferase (EC 2.5.1.6). Genes: metK (SSIN_0972, A0A0A0DJS0)
  L-methionine + ATP + H2O = S-adenosyl-L-methionine + phosphate + diphosphate [RHEA:21080]

Pathway: S-adenosyl-L-methionine biosynthesis (amino-acid biosynthesis) in Streptococcus sinensis.
